Xylogalacturonan biosynthesis

Organism: Trifolium pratense
Source: Plant Reactome R-TPR-5655010; GO: xylogalacturonan metabolic process (GO:0010398)

Inferred computationally, by protein orthology, from the curated rice pathway; names of forms and residue numbers follow that pathway's proteins.

Part of: Carbohydrate metabolism

Steps:

(1) homogalacturonan + UDP-xyl => xylogalacturonan + UDP
Inputs: homogalacturonan + UDP-Xyl
Outputs: xylogalacturonan + UDP
Takes place in: Golgi lumen
Catalysed by: xylosyltransferase, UDP-xylosyltransferase activity
Where:
  UDP-Xyl = UDP-alpha-D-xylose(2-)
  xylosyltransferase = any of Homologues of XGD like (LOC_Os06g46700), Homologues of XGD like (LOC_Os07g09050)
  Homologues of XGD like (LOC_Os06g46700) = any of Tp57577_TGAC_v2_gene7623, LOC123922699
  Homologues of XGD like (LOC_Os07g09050) = any of LOC123892718, Tp57577_TGAC_v2_gene5646, Tp57577_TGAC_v2_gene28694, Tp57577_TGAC_v2_gene33264, LOC123904498

Members (7): LOC123892718, LOC123904498, LOC123922699, Tp57577_TGAC_v2_gene28694, Tp57577_TGAC_v2_gene33264, Tp57577_TGAC_v2_gene5646, Tp57577_TGAC_v2_gene7623